Thiamine biosynthesis in Marinagarivorans cellulosilyticus GE09

Genome GCF_021655555.1 (Gammaproteobacteria); 7 of 11 orthologous groups present.

- ThiC, 4-amino-2-methyl-5-hydroxymethylpyrimidine (HMP) synthase ThiC (COG0422; EC 4.1.99.17): MARGE09_RS15510 (WP_275068726.1, 636 aa)
  5-amino-1-(5-phospho-beta-D-ribosyl)imidazole + S-adenosyl-L-methionine = 4-amino-2-methyl-5-(phosphooxymethyl)pyrimidine + CO + 5'-deoxyadenosine + formate + L-methionine + 3 H(+)
- ThiD, Hydroxymethylpyrimidine/phosphomethylpyrimidine kinase (COG0351; EC 2.7.1.49;EC 2.7.4.7): MARGE09_RS03190 (WP_236985912.1, 269 aa), MARGE09_RS15515 (WP_236983359.1, 279 aa)
  4-amino-5-hydroxymethyl-2-methylpyrimidine + ATP = 4-amino-2-methyl-5-(phosphooxymethyl)pyrimidine + ADP + H(+); 4-amino-2-methyl-5-(phosphooxymethyl)pyrimidine + ATP = 4-amino-2-methyl-5-(diphosphooxymethyl)pyrimidine + ADP
- ThiS, Sulfur carrier protein ThiS (COG2104): MARGE09_RS15970 (WP_236983514.1, 68 aa)
- ThiE, Thiamine monophosphate synthase (COG0352; EC 2.5.1.3): MARGE09_RS03185 (WP_236985911.1, 201 aa), MARGE09_RS10580 (WP_236987299.1, 316 aa)
  (1) 2-[(2R,5Z)-2-carboxy-4-methylthiazol-5(2H)-ylidene]ethyl phosphate + 4-amino-2-methyl-5-(diphosphooxymethyl)pyrimidine + 2 H(+) = thiamine phosphate + CO2 + diphosphate. (2) 2-(2-carboxy-4-methylthiazol-5-yl)ethyl phosphate + 4-amino-2-methyl-5-(diphosphooxymethyl)pyrimidine + 2 H(+) = thiamine phosphate + CO2 + diphosphate. (3) 4-methyl-5-(2-phosphooxyethyl)-thiazole + 4-amino-2-methyl-5-(diphosphooxymethyl)pyrimidine + H(+) = thiamine phosphate + diphosphate
- ThiI, Adenylyl- and sulfurtransferase ThiI (COG0301; EC 2.8.1.4): MARGE09_RS01320 (WP_236985567.1, 485 aa)
  [ThiI sulfur-carrier protein]-S-sulfanyl-L-cysteine + a uridine in tRNA + 2 reduced [2Fe-2S]-[ferredoxin] + ATP + H(+) = [ThiI sulfur-carrier protein]-L-cysteine + a 4-thiouridine in tRNA + 2 oxidized [2Fe-2S]-[ferredoxin] + AMP + diphosphate
- ThiG, Thiazole synthase ThiGH, ThiG subunit (COG2022; EC 2.8.1.10): MARGE09_RS15975 (WP_236983516.1, 263 aa)
  [ThiS sulfur-carrier protein]-C-terminal-Gly-aminoethanethioate + 2-iminoacetate + 1-deoxy-D-xylulose 5-phosphate = [ThiS sulfur-carrier protein]-C-terminal Gly-Gly + 2-[(2R,5Z)-2-carboxy-4-methylthiazol-5(2H)-ylidene]ethyl phosphate + 2 H2O + H(+)
- ThiL, Thiamine monophosphate kinase (COG0611; EC 2.7.4.16): MARGE09_RS01095 (WP_236985525.1, 318 aa)
  thiamine phosphate + ATP = thiamine diphosphate + ADP
Not found in this genome: ThiH (COG1060), ThiM (COG2145), ThiN (COG1564), ThiR (COG1992)
